L-leucine biosynthesis in Pochonia chlamydosporia 170

Class: Amino-acid biosynthesis. Proteins placed by automatic annotation (unreviewed entries).

Sub-pathway: L-leucine from 3-methyl-2-oxobutanoate
Step 2 of 4: 3-isopropylmalate dehydratase (EC 4.2.1.33). Genes: VFPPC_03922 (A0A179F2P5)
  (2R,3S)-3-isopropylmalate = (2S)-2-isopropylmalate [RHEA:32287]
Step 3 of 4: 3-isopropylmalate dehydrogenase (EC 1.1.1.85). Genes: VFPPC_02609 (A0A179FWN6)
  (2R,3S)-3-isopropylmalate + NAD(+) = 4-methyl-2-oxopentanoate + CO2 + NADH [RHEA:32271]
